A KEGG organism pathway
Organism: Bradyrhizobium ontarionense (Prokaryotes > Bacteria > Alphaproteobacteria > Bradyrhizobium)
The steps and any description are KEGG's general ones. This genome's genes are matched to them by orthology.
Only part of this genome's gene assignments is listed here.

Reactions
- L-Aspartate => 4-Phospho-L-aspartate. ATP + L-Aspartate <=> ADP + 4-Phospho-L-aspartate (R00480, EC 2.7.2.4). Catalysed by aspartate kinase: LQG66_24355.
- Sulfate => Adenylyl sulfate. ATP + Sulfate <=> Diphosphate + Adenylyl sulfate (R00529, EC 2.7.7.4). Catalysed by bifunctional enzyme CysN/CysC: cysC (LQG66_19470), cysC (LQG66_22020); sulfate adenylyltransferase subunit 2: LQG66_19465, cysD (LQG66_22015).
- (2S,4S)-4-Hydroxy-2,3,4,5-tetrahydrodipicolinate => 2,3,4,5-Tetrahydrodipicolinate. 2,3,4,5-Tetrahydrodipicolinate + NAD+ + H2O <=> (2S,4S)-4-Hydroxy-2,3,4,5-tetrahydrodipicolinate + NADH + H+ (R04198, EC 1.17.1.8). Catalysed by 4-hydroxy-tetrahydrodipicolinate reductase: dapB (LQG66_22945).
- (2S,4S)-4-Hydroxy-2,3,4,5-tetrahydrodipicolinate => 2,3,4,5-Tetrahydrodipicolinate. 2,3,4,5-Tetrahydrodipicolinate + NADP+ + H2O <=> (2S,4S)-4-Hydroxy-2,3,4,5-tetrahydrodipicolinate + NADPH + H+ (R04199, EC 1.17.1.8). Catalysed by 4-hydroxy-tetrahydrodipicolinate reductase: dapB.

Other genes on the map
- LQG66_06025: aspartate-semialdehyde dehydrogenase [K00133; EC 1.2.1.11]
- LQG66_21910: aspartate-semialdehyde dehydrogenase [K00133; EC 1.2.1.11]

Name of this pathway: Monobactam biosynthesis - Bradyrhizobium ontarionense
KEGG pathway boy00261
Class: Metabolism > Biosynthesis of other secondary metabolites
